Organism: Agromyces tardus. Proteins placed by automatic annotation (unreviewed entries).

Other members. Genes: EDM22_14650 (A0A3M8A4M0)

Pathway: protein glycosylation (protein modification) in Agromyces tardus.
